Methionine Metabolism in Corynebacterium mustelae DSM 45274
Subsystem of EMBL GEMs Corynebacterium mustelae DSM 45274, a genome-scale metabolic model of Corynebacterium mustelae DSM 45274. It holds 12 reactions and 11 genes.
The model file names no subsystems; reactions are grouped by the subsystem or pathway that their identifiers have in BiGG, VMH, KEGG or MetaCyc, so a group may be only a fragment of its pathway.

- Acetyl-CoA + L-Homoserine <-> CoA + O Acetyl L homoserine in the cytosol. Homoserine O trans acetylase (EC 2.3.1.31), encoded by WP_047261265.1.
- L-Cysteine + O Acetyl L homoserine -> Acetate + L-Cystathionine + H+ in the cytosol. Metb1 (EC 2.5.1.48), no gene assigned.
- L-Cystathionine + H2O -> L-Homocysteine + Ammonium + Pyruvate in the cytosol. Cystathionine b-lyase (EC 4.4.1.8), encoded by WP_047263315.1 or WP_047263608.1.
- S-Adenosyl-L-homocysteine + H2O <-> Adenosine + L-Homocysteine in the cytosol. Adenosylhomocysteinase (EC 3.3.1.1), encoded by WP_047263346.1.
- S-Adenosyl-L-methionine + L-Homocysteine -> S-Adenosyl-L-homocysteine + H+ + L-Methionine in the cytosol. Homocysteine S-methyltransferase (EC 2.1.1.10), encoded by WP_052844470.1.
- S-Adenosyl-L-methionine + Cytosine <-> S-Adenosyl-L-homocysteine + H+ + 5-Methylcytosine in the cytosol. Cytosine 5 methyltransferase (EC 2.1.1.37), no gene assigned.
- ATP + H2O + L-Methionine -> S-Adenosyl-L-methionine + Phosphate + Diphosphate in the cytosol. Methionine adenosyltransferase (EC 2.5.1.6), encoded by WP_047262135.1.
- Hydrogen peroxide + L-Methionine -> H2O + L-Methionine Sulfoxide in the cytosol. Methionine oxidation (spontaneous), spontaneous (no gene).
- L-Methionine Sulfoxide + Reduced thioredoxin -> H2O + L-Methionine + Oxidized thioredoxin in the cytosol. L-methionine-S-oxide reductase (EC 1.8.4.14), encoded by (WP_047263118.1 and WP_047263140.1) or (WP_047263118.1 and WP_047263213.1).
- Hydrogen peroxide + L-Methionine -> H2O + L-methionine-R-sulfoxide in the cytosol. Methionine oxidation 2 (spontaneous), spontaneous (no gene).
- L-methionine-R-sulfoxide + Reduced thioredoxin -> H2O + L-Methionine + Oxidized thioredoxin in the cytosol. L-methionine-R-sulfoxide reductase (EC 1.8.4.14), encoded by WP_047262190.1.
- 5-Methyltetrahydrofolate + L-Homocysteine -> H+ + L-Methionine + 5,6,7,8-Tetrahydrofolate in the cytosol. Methionine synthase (EC 2.1.1.13), encoded by WP_047262066.1.

Genes: WP_047263346.1, WP_047263315.1, WP_047263608.1, WP_052844470.1, WP_047261265.1, WP_047262135.1, WP_047262066.1, WP_047263118.1, WP_047263140.1, WP_047263213.1, WP_047262190.1